Glycolysis in Neorickettsia findlayensis

Class: Carbohydrate degradation. Proteins placed by automatic annotation (unreviewed entries).

Sub-pathway: D-glyceraldehyde 3-phosphate from glycerone phosphate
Step 1 of 1: triose-phosphate isomerase (EC 5.3.1.1). Genes: tpiA (GP480_00985, A0A6P1G9A9)
  D-glyceraldehyde 3-phosphate = dihydroxyacetone phosphate [RHEA:18585]

Sub-pathway: pyruvate from D-glyceraldehyde 3-phosphate
Step 3 of 5: phosphoglycerate mutase (2,3-diphosphoglycerate-dependent) (EC 5.4.2.11); phosphoglycerate mutase (2,3-diphosphoglycerate-independent) (EC 5.4.2.12). Genes: gpmI (GP480_03625, A0A6P1GB03)
  (2R)-2-phosphoglycerate = (2R)-3-phosphoglycerate [RHEA:15901]
Step 4 of 5: phosphopyruvate hydratase (EC 4.2.1.11). Genes: eno (GP480_02980, A0A6P1GA74)
  (2R)-2-phosphoglycerate = phosphoenolpyruvate + H2O [RHEA:10164]
